Aromatic amino acid biosynthesis in Moellerella wisconsensis W65

Genome GCF_022592395.1 (Gammaproteobacteria); 16 of 23 orthologous groups present.

- AroG1, 3-deoxy-D-arabino-heptulosonate 7-phosphate (DAHP) synthase (COG0722; EC 2.5.1.54): MNY66_RS03460 (WP_047255025.1, 364 aa), MNY66_RS03960 (WP_241501469.1, 350 aa), MNY66_RS06965 (WP_047255543.1, 348 aa)
- AroB, 3-dehydroquinate synthetase (COG0337; EC 4.2.3.4): MNY66_RS00305 (WP_241501206.1, 362 aa)
- AroQ, 3-dehydroquinate dehydratase (COG0757; EC 4.2.1.10): MNY66_RS02020 (WP_047255246.1, 154 aa)
- AroE, Shikimate 5-dehydrogenase (COG0169; EC 1.1.1.25): MNY66_RS14965 (WP_241501147.1, 272 aa)
- AroK, Shikimate kinase (COG0703; EC 2.7.1.71): MNY66_RS00310 (WP_047257389.1, 173 aa), MNY66_RS03360 (WP_241501439.1, 170 aa)
- AroA, 5-enolpyruvylshikimate-3-phosphate synthase (COG0128; EC 2.5.1.19): MNY66_RS04990 (WP_047255493.1, 425 aa)
- AroC, Chorismate synthase (COG0082; EC 4.2.3.5): MNY66_RS10035 (WP_241500772.1, 362 aa)
- PheA, Chorismate mutase (COG1605; EC 5.4.99.5): MNY66_RS03465 (WP_047255026.1, 373 aa), MNY66_RS03470 (WP_241501444.1, 389 aa)
- PheA2, Prephenate dehydratase (COG0077; EC 4.2.1.51): MNY66_RS03470 (WP_241501444.1, 389 aa)
- TyrA, Prephenate dehydrogenase (COG0287; EC 1.3.1.12): MNY66_RS03465 (WP_047255026.1, 373 aa)
- TrpE, Anthranilate/para-aminobenzoate synthases component I (COG0147): MNY66_RS08405 (WP_241500669.1, 524 aa), MNY66_RS08750 (WP_241500689.1, 468 aa)
- PabA, Anthranilate/para-aminobenzoate synthase component II (glutamine amidotransferase) (COG0512): MNY66_RS01100 (WP_047255334.1, 191 aa)
- TrpF, Phosphoribosylanthranilate isomerase (COG0135; EC 5.3.1.24): MNY66_RS08415 (WP_241500670.1, 457 aa)
- TrpC, Indole-3-glycerol phosphate synthase (COG0134; EC 4.1.1.48): MNY66_RS08415 (WP_241500670.1, 457 aa)
- TrpA, Tryptophan synthase alpha chain (COG0159; EC 4.2.1.20): MNY66_RS08425 (WP_241500672.1, 268 aa)
- TrpB, Tryptophan synthase beta chain (COG0133; EC 4.2.1.20): MNY66_RS08420 (WP_241500671.1, 396 aa)
Not found in this genome: AroGA (COG2876), AroG2 (COG3200), AroD (COG0710), AroK2 (COG1685), AroH (COG4401), TrpD (COG0547), TrpB2 (COG1350)
